Organism: Lotus japonicus
Source: MapMan bin assignment (PLAZA 5.0)

Genes assigned to this bin (1):
- Lj3g0002589

MapMan bin: Nucleotide metabolism > purines > ribonucleotide (RN) anabolism > bifunctional 5-aminoimidazole-4-carboxamide RN transformylase and IMP cyclohydrolase
Identifier: 6.1.1.9
Parent bin: Nucleotide metabolism > purines > ribonucleotide (RN) anabolism
